3-deoxy-D-manno-octulosonate biosynthesis in Aquitalea aquatica

Class: Carbohydrate biosynthesis. Proteins placed by automatic annotation (unreviewed entries).

Sub-pathway: 3-deoxy-D-manno-octulosonate from D-ribulose 5-phosphate
Step 2 of 3: 3-deoxy-8-phosphooctulonate synthase (EC 2.5.1.55). Genes: kdsA (H2Z84_05725, A0A838Y3G3)
  D-arabinose 5-phosphate + phosphoenolpyruvate + H2O = 3-deoxy-alpha-D-manno-2-octulosonate-8-phosphate + phosphate [RHEA:14053]
